Malonyl-CoA biosynthesis in Parapedobacter koreensis

Class: Lipid metabolism. Proteins placed by automatic annotation (unreviewed entries).

Sub-pathway: malonyl-CoA from acetyl-CoA
Step 1 of 1: biotin carboxylase (EC 6.3.4.14). Genes: SAMN05421740_109167 (A0A1H7SSQ3)
  N(6)-biotinyl-L-lysyl-[protein] + hydrogencarbonate + ATP = N(6)-carboxybiotinyl-L-lysyl-[protein] + ADP + phosphate + H(+) [RHEA:13501]
Step 1 of 1: acetyl-CoA carboxytransferase (EC 2.1.3.15). Genes: accA (SAMN05421740_102294, A0A1H7IQ01), accD (SAMN05421740_102532, A0A1H7JFV4)
  N(6)-carboxybiotinyl-L-lysyl-[protein] + acetyl-CoA = N(6)-biotinyl-L-lysyl-[protein] + malonyl-CoA [RHEA:54728]
